A KEGG organism pathway
Organism: Candidatus Fukatsuia symbiotica (Prokaryotes > Bacteria > Enterobacteria > Fukatsuia)
The steps and any description are KEGG's general ones. This genome's genes are matched to them by orthology.

[Reaction sequence 1 (genes listed for only part of it)]
1) D-Glyceraldehyde 3-phosphate + Pyruvate <=> 1-Deoxy-D-xylulose 5-phosphate. Pyruvate + D-Glyceraldehyde 3-phosphate <=> 1-Deoxy-D-xylulose 5-phosphate + CO2 (R05636, EC 2.2.1.7). Catalysed by 1-deoxy-D-xylulose-5-phosphate synthase: CCS41_05350.
2) 1-Deoxy-D-xylulose 5-phosphate => 2-C-Methyl-D-erythritol 4-phosphate. 2-C-Methyl-D-erythritol 4-phosphate + NADP+ <=> 1-Deoxy-D-xylulose 5-phosphate + NADPH + H+ (R05688, EC 1.1.1.267). Catalysed by 1-deoxy-D-xylulose-5-phosphate reductoisomerase: CCS41_12070.
3) 2-C-Methyl-D-erythritol 4-phosphate => 4-(Cytidine 5'-diphospho)-2-C-methyl-D-erythritol. 2-C-Methyl-D-erythritol 4-phosphate + CTP <=> 4-(Cytidine 5'-diphospho)-2-C-methyl-D-erythritol + Diphosphate (R05633, EC 2.7.7.60). Catalysed by 2-C-methyl-D-erythritol 4-phosphate cytidylyltransferase: CCS41_12995.
4) 4-(Cytidine 5'-diphospho)-2-C-methyl-D-erythritol => 2-Phospho-4-(cytidine 5'-diphospho)-2-C-methyl-D-erythritol. 4-(Cytidine 5'-diphospho)-2-C-methyl-D-erythritol + ATP <=> 2-Phospho-4-(cytidine 5'-diphospho)-2-C-methyl-D-erythritol + ADP (R05634, EC 2.7.1.148). Catalysed by 4-diphosphocytidyl-2-C-methyl-D-erythritol kinase: CCS41_07740.
5) 2-Phospho-4-(cytidine 5'-diphospho)-2-C-methyl-D-erythritol => 2-C-Methyl-D-erythritol 2,4-cyclodiphosphate. 2-Phospho-4-(cytidine 5'-diphospho)-2-C-methyl-D-erythritol <=> 2-C-Methyl-D-erythritol 2,4-cyclodiphosphate + CMP (R05637, EC 4.6.1.12). Catalysed by 2-C-methyl-D-erythritol 2,4-cyclodiphosphate synthase: CCS41_12990.
6) 2-C-Methyl-D-erythritol 2,4-cyclodiphosphate => 1-Hydroxy-2-methyl-2-butenyl 4-diphosphate. 2-C-Methyl-D-erythritol 2,4-cyclodiphosphate + 2 Reduced ferredoxin <=> 1-Hydroxy-2-methyl-2-butenyl 4-diphosphate + H2O + 2 Oxidized ferredoxin (R08689, EC 1.17.7.1). Catalysed by (E)-4-hydroxy-3-methylbut-2-enyl-diphosphate synthase: CCS41_10405. Alternatively: 1-Hydroxy-2-methyl-2-butenyl 4-diphosphate + H2O + Oxidized flavodoxin <=> 2-C-Methyl-D-erythritol 2,4-cyclodiphosphate + Reduced flavodoxin (R10859, EC 1.17.7.3). Catalysed by (E)-4-hydroxy-3-methylbut-2-enyl-diphosphate synthase: CCS41_10405.
7) 1-Hydroxy-2-methyl-2-butenyl 4-diphosphate => Isopentenyl diphosphate. 1-Hydroxy-2-methyl-2-butenyl 4-diphosphate + 2 Reduced ferredoxin + 2 H+ <=> Isopentenyl diphosphate + 2 Oxidized ferredoxin + H2O (R05884, EC 1.17.7.4). Catalysed by 4-hydroxy-3-methylbut-2-en-1-yl diphosphate reductase: CCS41_08450.
8) Isopentenyl diphosphate <=> Dimethylallyl diphosphate. Reaction R01123. No gene is listed for this step.

[Reaction sequence 2 (genes listed for only part of it)]
1) Dimethylallyl diphosphate + Isopentenyl diphosphate => Geranyl diphosphate. Dimethylallyl diphosphate + Isopentenyl diphosphate <=> Diphosphate + Geranyl diphosphate (R01658, EC 2.5.1.1). Catalysed by farnesyl diphosphate synthase: CCS41_05355.
2) Geranyl diphosphate + Isopentenyl diphosphate => trans,trans-Farnesyl diphosphate. Geranyl diphosphate + Isopentenyl diphosphate <=> Diphosphate + trans,trans-Farnesyl diphosphate (R02003, EC 2.5.1.10). Catalysed by farnesyl diphosphate synthase: CCS41_05355.
3) trans,trans-Farnesyl diphosphate + Isopentenyl diphosphate => Geranylgeranyl diphosphate. Reaction R02061. No gene is listed for this step.

[Further reactions]
- trans-Anhydromevalonate 5-phosphate => Isopentenyl phosphate. trans-Anhydromevalonate 5-phosphate <=> Isopentenyl phosphate + CO2 (R12895, EC 4.1.1.126). Catalysed by flavin prenyltransferase: CCS41_04060.
- 1-Hydroxy-2-methyl-2-butenyl 4-diphosphate => Dimethylallyl diphosphate. Dimethylallyl diphosphate + 2 Oxidized ferredoxin + H2O <=> 1-Hydroxy-2-methyl-2-butenyl 4-diphosphate + 2 Reduced ferredoxin + 2 H+ (R08210, EC 1.17.7.4). Catalysed by 4-hydroxy-3-methylbut-2-en-1-yl diphosphate reductase: CCS41_08450.
- trans,trans-Farnesyl diphosphate => di-trans,poly-cis-Undecaprenyl diphosphate. trans,trans-Farnesyl diphosphate + 8 Isopentenyl diphosphate <=> di-trans,poly-cis-Undecaprenyl diphosphate + 8 Diphosphate (R06447, EC 2.5.1.31). Catalysed by undecaprenyl diphosphate synthase: CCS41_12075.
- trans,trans-Farnesyl diphosphate => all-trans-Octaprenyl diphosphate. trans,trans-Farnesyl diphosphate + 5 Isopentenyl diphosphate <=> all-trans-Octaprenyl diphosphate + 5 Diphosphate (R09248, EC 2.5.1.90). Catalysed by octaprenyl-diphosphate synthase: CCS41_09535.

The pathway described above: Terpenoid backbone biosynthesis - Candidatus Fukatsuia symbiotica
KEGG pathway fsm00900
Class: Metabolism > Metabolism of terpenoids and polyketides
